# galr2b
Organism: Danio rerio
Protein name: Galanin receptor 2b

Ligands in cell-cell communication lists:
- gal (Galanin peptides): listed by ConnectomeDB2025; inferred from the human pair; PMID 9722565, 9832121
- galn: listed by CellChatDB; GALANIN signalling; secreted signaling; KEGG: mmu04080
- spx (Spexin prohormone 1): listed by ConnectomeDB2025; inferred from the human pair; PMID 24517231, 30305242